MapMan bin: Protein biosynthesis > organelle machinery > plastidial ribosome > small ribosomal subunit proteome > component psRPS7
Species: Triticum aestivum
Database: MapMan bin assignment (PLAZA 5.0)
Identifier: 17.7.2.2.7
Parent bin: Protein biosynthesis > organelle machinery > plastidial ribosome > small ribosomal subunit proteome

Genes assigned to this bin (23):
- TraesCS4A03G0395900
- TraesCSU03G0136900
- LOC123146146 (30S ribosomal protein S7, chloroplastic-like)
- TraesCS4B03G0353600
- TraesCS4B03G0651200
- TraesCSU03G0499500
- TraesCS4A03G0044600
- LOC123123283 (30S ribosomal protein S7, chloroplastic-like)
- LOC123176284 (30S ribosomal protein S7, chloroplastic-like)
- LOC123068200 (30S ribosomal protein S7, chloroplastic-like)
- TraesCS6B03G1007300
- TraesCS3B03G0023800
- LOC123045429 (30S ribosomal protein S7, chloroplastic-like)
- TraesCSU03G0420200
- TraesCS6A03G0269300
- TraesCS1B03G1093200
- LOC123175016 (30S ribosomal protein S7, chloroplastic-like)
- TraesCSU03G0418700
- LOC123044753 (30S ribosomal protein S7, chloroplastic)
- LOC123045978 (30S ribosomal protein S7, chloroplastic-like)
- LOC123069409 (30S ribosomal protein S7, chloroplastic-like)
- TraesCS4D03G0348000
- TraesCS1D03G0460700
